Organism: Desulfosalsimonas propionicica. Proteins placed by automatic annotation (unreviewed entries).

Sub-pathway: 3-deoxy-D-manno-octulosonate from D-ribulose 5-phosphate
Step 2 of 3: 3-deoxy-8-phosphooctulonate synthase (EC 2.5.1.55). Genes: kdsA (HNR65_000730, A0A7W0HJQ4)
  D-arabinose 5-phosphate + phosphoenolpyruvate + H2O = 3-deoxy-alpha-D-manno-2-octulosonate-8-phosphate + phosphate [RHEA:14053]

Pathway: 3-deoxy-D-manno-octulosonate biosynthesis (carbohydrate biosynthesis) in Desulfosalsimonas propionicica.
